# Base excision repair - Eublepharis macularius (Leopard gecko)
KEGG pathway emc03410
Organism: Eublepharis macularius (Leopard gecko) (Eukaryotes > Animals > Reptiles > Squamata)
The steps and any description are KEGG's general ones. This genome's genes are matched to them by orthology.
Class: Genetic Information Processing > Replication and repair

Base excision repair (BER) is the predominant DNA damage repair pathway for the processing of small base lesions, derived from oxidation and alkylation damages. BER is normally defined as DNA repair initiated by lesion-specific DNA glycosylases and completed by either of the two sub-pathways: short-patch BER where only one nucleotide is replaced and long-patch BER where 2-13 nucleotides are replaced. Each sub-pathway of BER relies on the formation of protein complexes that assemble at the site of the DNA lesion and facilitate repair in a coordinated fashion. This process of complex formation appears to provide an increase in specificity and efficiency to the BER pathway, thereby facilitating the maintenance of genome integrity by preventing the accumulation of highly toxic repair intermediates.

## Genes
- POLE (129341537): DNA polymerase epsilon catalytic subunit A [K02324; EC 2.7.7.7]
- POLE2 (129324470): DNA polymerase epsilon subunit 2 isoform X1 [K02325; EC 2.7.7.7]
- POLE3 (129342389): DNA polymerase epsilon subunit 3 [K02326; EC 2.7.7.7]
- POLD1 (129338782): DNA polymerase delta catalytic subunit [K02327; EC 2.7.7.7]
- POLD2 (129342600): DNA polymerase delta subunit 2 [K02328]
- POLB (129342645): DNA polymerase beta [K02330; EC 2.7.7.7, 4.2.99.-]
- POLG (129345302): DNA polymerase subunit gamma-1 [K02332; EC 2.7.7.7]
- POLG2 (129328642): DNA polymerase gamma 2 [K02333]
- POLD3 (129325828): DNA polymerase delta subunit 3 [K03504]
- POLD4 (129324586): DNA polymerase delta subunit 4 [K03505]
- POLE4 (129329809): DNA polymerase epsilon subunit 4 [K03506; EC 2.7.7.7]
- POLL (129332798): DNA polymerase lambda isoform X1 [K03512; EC 2.7.7.7, 4.2.99.-]
- MUTYH (129331037): adenine DNA glycosylase isoform X1 [K03575; EC 3.2.2.31]
- UNG (129341382): uracil-DNA glycosylase isoform X1 [K03648; EC 3.2.2.27]
- MPG (129338779): DNA-3-methyladenine glycosylase isoform X1 [K03652; EC 3.2.2.21]
- OGG1 (129328594): N-glycosylase/DNA lyase [K03660; EC 3.2.2.-, 4.2.99.18]
- FEN1 (129323380): flap endonuclease 1 [K04799; EC 3.1.-.-]
- 129334023: probable flap endonuclease 1 homolog [K04799; EC 3.1.-.-]
- PCNA (129342306): proliferating cell nuclear antigen [K04802]
- PARG (129331917): poly(ADP-ribose) glycohydrolase [K07759; EC 3.2.1.143]
- PNKP (129338233): bifunctional polynucleotide phosphatase/kinase [K08073; EC 3.1.3.32, 2.7.1.78]
- NEIL1 (129345163): endonuclease 8-like 1 [K10567; EC 3.2.2.-, 4.2.99.18]
- NEIL3 (129336967): endonuclease 8-like 3 [K10569; EC 3.2.2.-, 4.2.99.18]
- LIG1 (129340106): DNA ligase 1 [K10747; EC 6.5.1.1, 6.5.1.6, 6.5.1.7]
- RFC1 (129336603): replication factor C subunit 1 isoform X1 [K10754]
- RFC4 (129331734): replication factor C subunit 4 [K10755]
- RFC2 (129345008): replication factor C subunit 2 [K10755]
- RFC3 (129325407): replication factor C subunit 3 [K10756]
- RFC5 (129341491): replication factor C subunit 5 [K10756]
- APEX1 (129338175): DNA-(apurinic or apyrimidinic site) endonuclease [K10771; EC 3.1.11.2]
- LIG3 (129344952): DNA ligase 3 isoform X1 [K10776; EC 6.5.1.1]
- PARP4 (129325845): protein mono-ADP-ribosyltransferase PARP4 [K10798; EC 2.4.2.-]
- PARP3 (129326885): protein mono-ADP-ribosyltransferase PARP3 isoform X1 [K10798; EC 2.4.2.-]
- PARP2 (129338312): poly [ADP-ribose] polymerase 2 isoform X1 [K10798, K28005; EC 2.4.2.-, 2.4.2.30]
- SMUG1 (129346220): single-strand selective monofunctional uracil DNA glycosylase [K10800; EC 3.2.2.-]
- MBD4 (129328658): methyl-CpG-binding domain protein 4 isoform X1 [K10801; EC 3.2.2.-]
- HMGB1 (129325524): high mobility group protein B1 isoform X1 [K10802]
- XRCC1 (129343549): DNA repair protein XRCC1 isoform X1 [K10803]
- 129325240: tyrosyl-DNA phosphodiesterase 1-like isoform X1 [K10862; EC 3.1.4.-]
- APTX (129334344): aprataxin [K10863; EC 3.6.1.70, 3.6.1.71, 3.6.1.72]
- ADPRS (129343394): ADP-ribosylhydrolase ARH3 [K11687; EC 3.2.1.143]
- TDG (129335832): G/T mismatch-specific thymine DNA glycosylase isoform X1 [K20813; EC 3.2.2.29]
- PARP1 (129329801): poly [ADP-ribose] polymerase 1 isoform X1 [K24070; EC 2.4.2.30]
